Teichoic acid biosynthesis in Pradoshia eiseniae

Class: Cell wall biogenesis. Proteins placed by automatic annotation (unreviewed entries).

Member: N-acetylglucosaminyldiphosphoundecaprenol N-acetyl-beta-D-mannosaminyltransferase (EC 2.4.1.187). Genes: CYL18_06340 (A0A2S7N2I4)
  UDP-N-acetyl-alpha-D-mannosamine + N-acetyl-alpha-D-glucosaminyl-di-trans,octa-cis-undecaprenyl diphosphate = N-acetyl-beta-D-mannosaminyl-(1->4)-N-acetyl-alpha-D-glucosaminyl di-trans,octa-cis-undecaprenyl diphosphate + UDP + H(+) [RHEA:16053]
